Biotin biosynthesis in Thermoactinomyces daqus

Class: Cofactor biosynthesis. Proteins placed by automatic annotation (unreviewed entries).

Sub-pathway: 7,8-diaminononanoate from 8-amino-7-oxononanoate (SAM route)
Step 1 of 1: adenosylmethionine--8-amino-7-oxononanoate transaminase (EC 2.6.1.62). Genes: bioA (H1164_10510, A0A7W2AHL5)
  (8S)-8-amino-7-oxononanoate + S-adenosyl-L-methionine = S-adenosyl-4-methylsulfanyl-2-oxobutanoate + (7R,8S)-7,8-diammoniononanoate [RHEA:16861]

Sub-pathway: biotin from 7,8-diaminononanoate
Step 1 of 2: dethiobiotin synthase (EC 6.3.3.3). Genes: bioD (H1164_10515, A0A7W2AIW7)
  (7R,8S)-7,8-diammoniononanoate + CO2 + ATP = (4R,5S)-dethiobiotin + ADP + phosphate + 3 H(+) [RHEA:15805]
Step 2 of 2: biotin synthase (EC 2.8.1.6). Genes: bioB (H1164_10520, A0A7W2AJ24)
  (4R,5S)-dethiobiotin + (sulfur carrier)-SH + 2 reduced [2Fe-2S]-[ferredoxin] + 2 S-adenosyl-L-methionine = (sulfur carrier)-H + biotin + 2 5'-deoxyadenosine + 2 L-methionine + 2 oxidized [2Fe-2S]-[ferredoxin] [RHEA:22060]

Not placed at a step:
Member: 8-amino-7-oxononanoate synthase (EC 2.3.1.47). Genes: bioF (H1164_10525, A0A7W2AIJ9)
  6-carboxyhexanoyl-[ACP] + L-alanine + H(+) = (8S)-8-amino-7-oxononanoate + holo-[ACP] + CO2 [RHEA:42288]
